Organism: Tolypothrix tenuis PCC 7101. Proteins placed by automatic annotation (unreviewed entries).

Sub-pathway: glutathione from L-cysteine and L-glutamate
Step 2 of 2: glutathione synthase (EC 6.3.2.3). Genes: gshB (NIES37_14170, A0A1Z4MVG6)
  gamma-L-glutamyl-L-cysteine + glycine + ATP = glutathione + ADP + phosphate + H(+) [RHEA:13557]

Pathway: glutathione biosynthesis (sulfur metabolism) in Tolypothrix tenuis PCC 7101.
